L-tryptophan biosynthesis in Erwinia mallotivora

Class: Amino-acid biosynthesis. Proteins placed by automatic annotation (unreviewed entries).

Sub-pathway: L-tryptophan from chorismate
Step 1 of 5: anthranilate synthase (EC 4.1.3.27). Genes: BG55_20505 (A0A014LWC4)
  chorismate + L-glutamine = anthranilate + pyruvate + L-glutamate + H(+) [RHEA:21732]
Step 4 of 5: indole-3-glycerol-phosphate synthase (EC 4.1.1.48); phosphoribosylanthranilate isomerase (EC 5.3.1.24). Genes: trpF (BG55_20515, A0A014PSN4)
  1-(2-carboxyphenylamino)-1-deoxy-D-ribulose 5-phosphate + H(+) = (1S,2R)-1-C-(indol-3-yl)glycerol 3-phosphate + CO2 + H2O [RHEA:23476]
  N-(5-phospho-beta-D-ribosyl)anthranilate = 1-(2-carboxyphenylamino)-1-deoxy-D-ribulose 5-phosphate [RHEA:21540]
Step 5 of 5: tryptophan synthase (EC 4.2.1.20). Genes: trpA (BG55_20525, A0A014M707), trpB (BG55_20520, A0A014N399)
  (1S,2R)-1-C-(indol-3-yl)glycerol 3-phosphate + L-serine = D-glyceraldehyde 3-phosphate + L-tryptophan + H2O [RHEA:10532]
